Nicotinate and nicotinamide metabolism - Guptibacillus hwajinpoensis
KEGG pathway phj00760
Organism: Guptibacillus hwajinpoensis (Prokaryotes > Bacteria > Bacilli > Guptibacillus)
The steps and any description are KEGG's general ones. This genome's genes are matched to them by orthology.
Class: Metabolism > Metabolism of cofactors and vitamins

[NAD biosynthesis, aspartate => quinolinate => NAD (module M00115, partly present)]
(1) L-Aspartate => Iminoaspartate. L-Aspartate + Oxygen <=> Iminoaspartate + Hydrogen peroxide (R00481, EC 1.4.3.16). Catalysed by L-aspartate oxidase: nadB (LC071_04960).
(2) Iminoaspartate => Quinolinate. Quinolinate + 2 H2O + Orthophosphate <=> Iminoaspartate + Glycerone phosphate (R04292, EC 2.5.1.72). Catalysed by quinolinate synthase: nadA (LC071_04950).
(3) Quinolinate => Nicotinate D-ribonucleotide. Nicotinate D-ribonucleotide + Diphosphate + CO2 <=> Quinolinate + 5-Phospho-alpha-D-ribose 1-diphosphate (R03348, EC 2.4.2.19). Catalysed by nicotinate-nucleotide pyrophosphorylase (carboxylating): nadC (LC071_04955).
(4) Nicotinate D-ribonucleotide <=> Deamino-NAD+. ATP + Nicotinate D-ribonucleotide <=> Diphosphate + Deamino-NAD+ (R03005, EC 2.7.7.18). Catalysed by nicotinate-nucleotide adenylyltransferase: LC071_04445, nadD (LC071_09775).
(5) Deamino-NAD+ => NAD+. Reaction R00189 or R00257. No gene is listed for this step.

[Further reactions]
- Succinate semialdehyde => Succinate. Succinate semialdehyde + NAD+ + H2O <=> Succinate + NADH + H+ (R00713, EC 1.2.1.16). Catalysed by succinate-semialdehyde dehydrogenase / glutarate-semialdehyde dehydrogenase: LC071_18095, LC071_20390.
- Succinate semialdehyde => Succinate. Succinate semialdehyde + NADP+ + H2O <=> Succinate + NADPH + H+ (R00714, EC 1.2.1.16, 1.2.1.79). Catalysed by succinate-semialdehyde dehydrogenase / glutarate-semialdehyde dehydrogenase: LC071_18095, LC071_20390.
- Nicotinate D-ribonucleotide <=> Nicotinate. Nicotinate D-ribonucleotide + Diphosphate + ADP + Orthophosphate <=> Nicotinate + 5-Phospho-alpha-D-ribose 1-diphosphate + ATP + H2O + H+ (R01724, EC 6.3.4.21). Catalysed by nicotinate phosphoribosyltransferase: LC071_05895, LC071_09780.
- Nicotinate D-ribonucleotide => Nicotinate D-ribonucleoside. Nicotinate D-ribonucleotide + H2O <=> Nicotinate D-ribonucleoside + Orthophosphate (R03346, EC 3.1.3.5). Catalysed by 2',3'-cyclic-nucleotide 2'-phosphodiesterase / 3'-nucleotidase / 5'-nucleotidase: LC071_10150.
- Nicotinate D-ribonucleoside <=> Nicotinate. Nicotinate D-ribonucleoside + Orthophosphate <=> Nicotinate + alpha-D-Ribose 1-phosphate + H+ (R02295, EC 2.4.2.1). Catalysed by purine-nucleoside phosphorylase: deoD (LC071_20025).
- Nicotinamide D-ribonucleotide <=> NAD+. ATP + Nicotinamide D-ribonucleotide <=> Diphosphate + NAD+ (R00137, EC 2.7.7.18). Catalysed by nicotinate-nucleotide adenylyltransferase: LC071_04445, nadD.
- NAD+ => NADP+. ATP + NAD+ <=> ADP + NADP+ (R00104, EC 2.7.1.23). Catalysed by NAD+ kinase: LC071_05765, LC071_20805.
- NAD+ => Nicotinamide. NAD+ + Histone N6-acetyl-L-lysine + H2O <=> Nicotinamide + Histone-L-lysine + O-Acetyl-ADP-ribose + H+ (R10633, EC 2.3.1.286). Catalysed by NAD-dependent protein deacetylase/lipoamidase: LC071_19800.
- NAD+ => Nicotinamide. NAD+ + Protein N6-acetyl-L-lysine + H2O <=> Nicotinamide + Protein lysine + O-Acetyl-ADP-ribose + H+ (R10634, EC 2.3.1.286). Catalysed by NAD-dependent protein deacetylase/lipoamidase: LC071_19800.
- Nicotinamide D-ribonucleotide => Nicotinamide-beta-riboside. Nicotinamide D-ribonucleotide + H2O <=> Nicotinamide-beta-riboside + Orthophosphate (R02323, EC 3.1.3.5). Catalysed by 2',3'-cyclic-nucleotide 2'-phosphodiesterase / 3'-nucleotidase / 5'-nucleotidase: LC071_10150.
- Nicotinamide-beta-riboside <=> Nicotinamide. Nicotinamide-beta-riboside + Orthophosphate <=> Nicotinamide + alpha-D-Ribose 1-phosphate (R02294, EC 2.4.2.1). Catalysed by purine-nucleoside phosphorylase: deoD.
